A KEGG organism pathway
Organism: Cupriavidus malaysiensis (Prokaryotes > Bacteria > Betaproteobacteria > Cupriavidus)
Projected from a reference pathway through KEGG orthologs, so not all of it need apply to this organism.
Only part of this genome's gene assignments is listed here.

Reactions
* 1,2-Dichloroethane => 2-Chloroethanol. 1,2-Dichloroethane + H2O <=> 2-Chloroethanol + Hydrochloric acid (R05284, EC 3.8.1.5). Catalysed by haloalkane dehalogenase: BKK80_07005.
* Chloroacetaldehyde => Chloroacetic acid. Chloroacetaldehyde + NAD+ + H2O <=> Chloroacetic acid + NADH + H+ (R05286, EC 1.2.1.3). Catalysed by aldehyde dehydrogenase (NAD+): BKK80_06165, BKK80_10510.
* Chloroacetic acid => Glycolate. Chloroacetic acid + H2O <=> Glycolate + Hydrochloric acid (R05287, EC 3.8.1.2, 3.8.1.3). Catalysed by 2-haloacid dehalogenase: BKK80_14090, BKK80_24650, BKK80_24760; haloacetate dehalogenase: BKK80_02690, BKK80_03145.
* trans-1,3-Dichloropropene => trans-3-Chloro-2-propene-1-ol. trans-1,3-Dichloropropene + H2O <=> trans-3-Chloro-2-propene-1-ol + Hydrochloric acid (R05367, EC 3.8.1.5). Catalysed by haloalkane dehalogenase: BKK80_07005.
* trans-3-Chloro-2-propene-1-ol => trans-3-Chloroallyl aldehyde. trans-3-Chloro-2-propene-1-ol + NAD+ <=> trans-3-Chloroallyl aldehyde + NADH + H+ (R05233, EC 1.1.1.1). Catalysed by S-(hydroxymethyl)glutathione dehydrogenase / alcohol dehydrogenase: BKK80_23490, BKK80_25460, BKK80_32880; alcohol dehydrogenase, propanol-preferring: BKK80_15350, BKK80_31200.
* trans-3-Chloroallyl aldehyde => trans-3-Chloroacrylic acid. trans-3-Chloroallyl aldehyde + H2O <=> trans-3-Chloroacrylic acid + 2 H+ (R05237, EC 1.2.1.3). Catalysed by aldehyde dehydrogenase (NAD+): BKK80_06165, BKK80_10510.
* cis-1,3-Dichloropropene => cis-3-Chloro-2-propene-1-ol. cis-1,3-Dichloropropene + H2O <=> cis-3-Chloro-2-propene-1-ol + Hydrochloric acid (R05368, EC 3.8.1.5). Catalysed by haloalkane dehalogenase: BKK80_07005.
* cis-3-Chloro-2-propene-1-ol => cis-3-Chloroallyl aldehyde. cis-3-Chloro-2-propene-1-ol + NAD+ <=> cis-3-Chloroallyl aldehyde + NADH + H+ (R05234, EC 1.1.1.1). Catalysed by S-(hydroxymethyl)glutathione dehydrogenase / alcohol dehydrogenase: BKK80_23490, BKK80_25460, BKK80_32880; alcohol dehydrogenase, propanol-preferring: BKK80_15350, BKK80_31200.
* cis-3-Chloroallyl aldehyde => cis-3-Chloroacrylic acid. cis-3-Chloroallyl aldehyde + H2O <=> cis-3-Chloroacrylic acid + 2 H+ (R05238, EC 1.2.1.3). Catalysed by aldehyde dehydrogenase (NAD+): BKK80_06165, BKK80_10510.

Name of this pathway: Chloroalkane and chloroalkene degradation - Cupriavidus malaysiensis
KEGG pathway cup00625
Class: Metabolism > Xenobiotics biodegradation and metabolism
